# Porphyrin metabolism - Tarenaya hassleriana (spider flower)
KEGG pathway thj00860
Organism: Tarenaya hassleriana (spider flower) (Eukaryotes > Plants > Eudicots > Caper family)
Projected from a reference pathway through KEGG orthologs, so not all of it need apply to this organism.
Class: Metabolism > Metabolism of cofactors and vitamins

Porphyrins are a group of chemical compounds with the backbone ring structure consisting of four linked pyrrole units. Metal complexes of porphyrins, as well as those of corrinoids with the one-carbon shorter ring structure, play important biological roles. They include iron-containing heme, magnesium-containing chlorophyll, nickel-containing coenzyme F430 and cobalt-containing cobamide (such as vitamin B12 coenzyme) as shown in this map.

Heme biosynthesis, plants and bacteria, glutamate => heme (module M00121, complete in this genome):
1. L-Glutamate => L-Glutamyl-tRNA(Glu). tRNA(Glu) + L-Glutamate + ATP <=> L-Glutamyl-tRNA(Glu) + Diphosphate + AMP (R05578, EC 6.1.1.17). Catalysed by glutamyl-tRNA synthetase: 104800058, 104818766.
2. L-Glutamyl-tRNA(Glu) => (S)-4-Amino-5-oxopentanoate. L-Glutamyl-tRNA(Glu) + NADPH + H+ <=> (S)-4-Amino-5-oxopentanoate + tRNA(Glu) + NADP+ (R04109, EC 1.2.1.70). Catalysed by glutamyl-tRNA reductase: 104816785, 104820135, 104823688.
3. (S)-4-Amino-5-oxopentanoate => 5-Aminolevulinate. 5-Aminolevulinate <=> (S)-4-Amino-5-oxopentanoate (R02272, EC 5.4.3.8). Catalysed by glutamate-1-semialdehyde 2,1-aminomutase: 104818177.
4. 5-Aminolevulinate => Porphobilinogen. 2 5-Aminolevulinate <=> Porphobilinogen + 2 H2O (R00036, EC 4.2.1.24). Catalysed by porphobilinogen synthase: 104813147.
5. Porphobilinogen => Hydroxymethylbilane. 4 Porphobilinogen + H2O <=> Hydroxymethylbilane + 4 Ammonia (R00084, EC 2.5.1.61). Catalysed by hydroxymethylbilane synthase: 104800860, 104819375.
6. Hydroxymethylbilane => Uroporphyrinogen III. Hydroxymethylbilane <=> Uroporphyrinogen III + H2O (R03165, EC 4.2.1.75). Catalysed by uroporphyrinogen-III synthase: 104803685.
7. Uroporphyrinogen III => Coproporphyrinogen III. Uroporphyrinogen III <=> Coproporphyrinogen III + 4 CO2 (R03197, EC 4.1.1.37). Catalysed by uroporphyrinogen decarboxylase: 104803195, 104815572.
8. Coproporphyrinogen III => Protoporphyrinogen IX. Coproporphyrinogen III + Oxygen <=> Protoporphyrinogen IX + 2 CO2 + 2 H2O (R03220, EC 1.3.3.3). Catalysed by coproporphyrinogen III oxidase: 104815952, 104826018.
9. Protoporphyrinogen IX => Protoporphyrin. Protoporphyrinogen IX + 3 Oxygen <=> Protoporphyrin + 3 Hydrogen peroxide (R03222, EC 1.3.3.4). Catalysed by protoporphyrinogen/coproporphyrinogen III oxidase: 104802380, 104825927.
10. Protoporphyrin => Heme. Protoporphyrin + Fe2+ <=> Heme + 2 H+ (R00310, EC 4.98.1.1). Catalysed by protoporphyrin/coproporphyrin ferrochelatase: 104799173, 104819475.

Heme biosynthesis, bacteria, glutamyl-tRNA => coproporphyrin III => heme (module M00926, partly present):
1. L-Glutamyl-tRNA(Glu) => (S)-4-Amino-5-oxopentanoate. Reaction R04109 (104816785, 104820135, 104823688), as in step 2 of module M00121.
2. (S)-4-Amino-5-oxopentanoate => 5-Aminolevulinate. Reaction R02272 (104818177), as in step 3 of module M00121.
3. 5-Aminolevulinate => Porphobilinogen. Reaction R00036 (104813147), as in step 4 of module M00121.
4. Porphobilinogen => Hydroxymethylbilane. Reaction R00084 (104800860, 104819375), as in step 5 of module M00121.
5. Hydroxymethylbilane => Uroporphyrinogen III. Reaction R03165 (104803685), as in step 6 of module M00121.
6. Uroporphyrinogen III => Coproporphyrinogen III. Reaction R03197 (104803195, 104815572), as in step 7 of module M00121.
7. Coproporphyrinogen III => Coproporphyrin III. Coproporphyrinogen III + 3 Oxygen <=> Coproporphyrin III + 3 Hydrogen peroxide (R04178, EC 1.3.3.15). Catalysed by protoporphyrinogen/coproporphyrinogen III oxidase: 104802380, 104825927.
8. Coproporphyrin III => Fe-coproporphyrin III. Fe-coproporphyrin III + 2 H+ <=> Coproporphyrin III + Fe2+ (R11329, EC 4.99.1.9). Catalysed by protoporphyrin/coproporphyrin ferrochelatase: 104799173, 104819475.
9. Fe-coproporphyrin III => Heme. Reaction R11522. No gene is listed for this step.

Siroheme biosynthesis, glutamyl-tRNA => siroheme (module M00846, partly present):
1. L-Glutamyl-tRNA(Glu) => (S)-4-Amino-5-oxopentanoate. Reaction R04109 (104816785, 104820135, 104823688), as in step 2 of module M00121.
2. (S)-4-Amino-5-oxopentanoate => 5-Aminolevulinate. Reaction R02272 (104818177), as in step 3 of module M00121.
3. 5-Aminolevulinate => Porphobilinogen. Reaction R00036 (104813147), as in step 4 of module M00121.
4. Porphobilinogen => Hydroxymethylbilane. Reaction R00084 (104800860, 104819375), as in step 5 of module M00121.
5. Hydroxymethylbilane => Uroporphyrinogen III. Reaction R03165 (104803685), as in step 6 of module M00121.
6. Uroporphyrinogen III => Precorrin 2. 2 S-Adenosyl-L-methionine + Uroporphyrinogen III <=> 2 S-Adenosyl-L-homocysteine + Precorrin 2 (R03194, EC 2.1.1.107). Catalysed by uroporphyrin-III C-methyltransferase: 104819056.
7. Precorrin 2 => Sirohydrochlorin. Reaction R03947. No gene is listed for this step.
8. Sirohydrochlorin => Siroheme. Siroheme + 2 H+ <=> Fe2+ + Sirohydrochlorin (R02864, EC 4.99.1.4). Catalysed by sirohydrochlorin ferrochelatase: 104801894, 104807109.

Further reactions:
- Uroporphyrinogen I => Coproporphyrinogen I. Uroporphyrinogen I <=> Coproporphyrinogen I + 4 CO2 (R04972, EC 4.1.1.37). Catalysed by uroporphyrinogen decarboxylase: 104803195, 104815572.
- Protoporphyrin => Magnesium protoporphyrin. ATP + Protoporphyrin + Magnesium cation + H2O <=> ADP + Orthophosphate + Magnesium protoporphyrin + 2 H+ (R03877, EC 6.6.1.1). Catalysed by magnesium chelatase subunit H: 104827316; magnesium chelatase subunit D: 104826486; magnesium chelatase subunit I: 104806148, 104814243.
- Magnesium protoporphyrin => Magnesium protoporphyrin monomethyl ester. S-Adenosyl-L-methionine + Magnesium protoporphyrin <=> S-Adenosyl-L-homocysteine + Magnesium protoporphyrin monomethyl ester (R04237, EC 2.1.1.11). Catalysed by magnesium-protoporphyrin O-methyltransferase: 104811559.
- Magnesium protoporphyrin monomethyl ester => 13(1)-Hydroxy-magnesium-protoporphyrin IX 13-monomethyl ester. Magnesium protoporphyrin monomethyl ester + NADPH + H+ + Oxygen <=> 13(1)-Hydroxy-magnesium-protoporphyrin IX 13-monomethyl ester + NADP+ + H2O (R06265, EC 1.14.13.81). Catalysed by magnesium-protoporphyrin IX monomethyl ester (oxidative) cyclase: 104803235, 104824384.
- 13(1)-Hydroxy-magnesium-protoporphyrin IX 13-monomethyl ester => 13(1)-Oxo-magnesium-protoporphyrin IX 13-monomethyl ester. 13(1)-Hydroxy-magnesium-protoporphyrin IX 13-monomethyl ester + NADPH + H+ + Oxygen <=> 13(1)-Oxo-magnesium-protoporphyrin IX 13-monomethyl ester + NADP+ + 2 H2O (R06266, EC 1.14.13.81). Catalysed by magnesium-protoporphyrin IX monomethyl ester (oxidative) cyclase: 104803235, 104824384.
- 13(1)-Oxo-magnesium-protoporphyrin IX 13-monomethyl ester => Divinylprotochlorophyllide. 13(1)-Oxo-magnesium-protoporphyrin IX 13-monomethyl ester + NADPH + H+ + Oxygen <=> Divinylprotochlorophyllide + NADP+ + 2 H2O (R06267, EC 1.14.13.81). Catalysed by magnesium-protoporphyrin IX monomethyl ester (oxidative) cyclase: 104803235, 104824384.
- Protochlorophyllide => Chlorophyllide. Chlorophyllide + NADP+ <=> Protochlorophyllide + NADPH + H+ (R03845, EC 1.3.1.33). Catalysed by protochlorophyllide reductase: 104799920, 104801180.
- Chlorophyllide => Chlorophyll a. Chlorophyllide + Phytyl diphosphate <=> Chlorophyll a + Diphosphate (R06284, EC 2.5.1.62). Catalysed by chlorophyll/bacteriochlorophyll a synthase: 104805975.
- Chlorophyll a => Chlorophyllide. Chlorophyll a + H2O <=> Chlorophyllide + Phytol (R05618, EC 3.1.1.14). Catalysed by chlorophyllase: 104801988.
- Chlorophyllide => 7(1)-Hydroxychlorophyllide a. Chlorophyllide + Oxygen + NADPH + H+ <=> 7(1)-Hydroxychlorophyllide a + H2O + NADP+ (R08203, EC 1.14.13.122). Catalysed by chlorophyllide a oxygenase: 104817365.
- 7(1)-Hydroxychlorophyllide a => Chlorophyllide b. 7(1)-Hydroxychlorophyllide a + Oxygen + NADPH + H+ <=> Chlorophyllide b + 2 H2O + NADP+ (R08204, EC 1.14.13.122). Catalysed by chlorophyllide a oxygenase: 104817365.
- Chlorophyllide b => 7(1)-Hydroxychlorophyllide a. 7(1)-Hydroxychlorophyllide a + NAD+ <=> Chlorophyllide b + NADH + H+ (R08914, EC 1.1.1.294). Catalysed by chlorophyll(ide) b reductase: 104808765, 104816482.
- Chlorophyllide => Pheophorbide a. Chlorophyllide + 2 H+ <=> Pheophorbide a + Magnesium cation (R09033, EC 4.99.1.10). Catalysed by magnesium dechelatase: 104801615, 104813011, 104814157.
- Pheophorbide a => Red chlorophyll catabolite. Pheophorbide a + 2 Reduced ferredoxin + 2 H+ + Oxygen <=> Red chlorophyll catabolite + 2 Oxidized ferredoxin (R08921, EC 1.14.15.17). Catalysed by pheophorbide a oxygenase: 104810883.
- Red chlorophyll catabolite => Primary fluorescent chlorophyll catabolite. Primary fluorescent chlorophyll catabolite + 2 Oxidized ferredoxin <=> Red chlorophyll catabolite + 2 Reduced ferredoxin + 2 H+ (R09032, EC 1.3.7.12). Catalysed by red chlorophyll catabolite reductase: 104807582.
- Pheophorbide a => Pyropheophorbide a. Pheophorbide a + H2O <=> Pyropheophorbide a + Methanol + CO2 (R08974, EC 3.1.1.82). Catalysed by pheophorbidase: 104804464.
- Bacteriochlorophyllide b => Geranylgeranyl bacteriochlorophyllide b. Bacteriochlorophyllide b + Geranylgeranyl diphosphate <=> Geranylgeranyl bacteriochlorophyllide b + Diphosphate (R11517, EC 2.5.1.133). Catalysed by chlorophyll/bacteriochlorophyll a synthase: 104805975.
- Geranylgeranyl bacteriochlorophyllide b => Bacteriochlorophyll b. Geranylgeranyl bacteriochlorophyllide b + 3 NADPH + 3 H+ <=> Bacteriochlorophyll b + 3 NADP+ (R11518, EC 1.3.1.111). Catalysed by geranylgeranyl diphosphate/geranylgeranyl-bacteriochlorophyllide a reductase: 104813881.
- Bacteriochlorophyllide a => Geranylgeranyl bacteriochlorophyllide a. Geranylgeranyl diphosphate + Bacteriochlorophyllide a <=> Geranylgeranyl bacteriochlorophyllide a + Diphosphate (R11514, EC 2.5.1.133). Catalysed by chlorophyll/bacteriochlorophyll a synthase: 104805975.
- Geranylgeranyl bacteriochlorophyllide a => Bacteriochlorophyll a. Bacteriochlorophyll a + 3 NADP+ <=> Geranylgeranyl bacteriochlorophyllide a + 3 NADPH + 3 H+ (R11226, EC 1.3.1.111). Catalysed by geranylgeranyl diphosphate/geranylgeranyl-bacteriochlorophyllide a reductase: 104813881.
- Chlorophyllide b => 7(1)-Hydroxychlorophyllide a. 7(1)-Hydroxychlorophyllide a + NADP+ <=> Chlorophyllide b + NADPH + H+ (R08915, EC 1.1.1.294). Catalysed by chlorophyll(ide) b reductase: 104808765, 104816482.
- Chlorophyllide b => Chlorophyll b. Chlorophyllide b + Phytyl diphosphate <=> Chlorophyll b + Diphosphate (R09067, EC 2.5.1.62). Catalysed by chlorophyll/bacteriochlorophyll a synthase: 104805975.
- Chlorophyll b => Chlorophyllide b. Chlorophyll b + H2O <=> Chlorophyllide b + Phytol (R09068, EC 3.1.1.14). Catalysed by chlorophyllase: 104801988.
- Chlorophyll b => 7(1)-Hydroxychlorophyll a. 7(1)-Hydroxychlorophyll a + NAD+ <=> Chlorophyll b + NADH + H+ (R09069, EC 1.1.1.294). Catalysed by chlorophyll(ide) b reductase: 104808765, 104816482.
- 7(1)-Hydroxychlorophyll a => Chlorophyll a. 7(1)-Hydroxychlorophyll a + 2 Reduced ferredoxin + 2 H+ <=> Chlorophyll a + 2 Oxidized ferredoxin + H2O (R09071, EC 1.17.7.2). Catalysed by 7-hydroxymethyl chlorophyll a reductase: 104801056.
- Chlorophyll a => Pheophytin a. Chlorophyll a + 2 H+ <=> Pheophytin a + Magnesium cation (R08584, EC 4.99.1.10). Catalysed by magnesium dechelatase: 104801615, 104813011, 104814157.
- Chlorophyll b => 7(1)-Hydroxychlorophyll a. 7(1)-Hydroxychlorophyll a + NADP+ <=> Chlorophyll b + NADPH + H+ (R09070, EC 1.1.1.294). Catalysed by chlorophyll(ide) b reductase: 104808765, 104816482.
- Divinylprotochlorophyllide => Divinyl chlorophyllide a. Divinyl chlorophyllide a + NADP+ <=> Divinylprotochlorophyllide + NADPH + H+ (R06286, EC 1.3.1.33). Catalysed by protochlorophyllide reductase: 104799920, 104801180.
- Divinyl chlorophyllide a => Chlorophyllide. Divinyl chlorophyllide a + NADPH + H+ <=> Chlorophyllide + NADP+ (R06272, EC 1.3.1.75). Catalysed by divinyl chlorophyllide a 8-vinyl-reductase: 104802726.
- Divinylprotochlorophyllide => Protochlorophyllide. Divinylprotochlorophyllide + NADPH + H+ <=> Protochlorophyllide + NADP+ (R06896, EC 1.3.1.75). Catalysed by divinyl chlorophyllide a 8-vinyl-reductase: 104802726.
- Fe2+ => Fe3+. Oxygen + 4 Fe2+ + 4 H+ <=> 4 Fe3+ + 2 H2O (R00078, EC 1.16.3.1). Catalysed by ferritin heavy chain: 104811635, 104816182, 104823301, 104824337; frataxin: 104806805.
- Biliverdin => (3Z)-Phytochromobilin. (3Z)-Phytochromobilin + 2 Oxidized ferredoxin <=> Biliverdin + 2 Reduced ferredoxin (R03678, EC 1.3.7.4). Catalysed by phytochromobilin:ferredoxin oxidoreductase: 104799118.
- Heme => Heme O. Heme + H2O + trans,trans-Farnesyl diphosphate <=> Heme O + Diphosphate (R07411, EC 2.5.1.141). Catalysed by heme o synthase: 104802511, 104817164.
- Heme O => Heme A. Heme O + H2O + 2 Acceptor <=> Heme A + 2 Reduced acceptor (R07412, EC 1.17.99.9). Catalysed by heme a synthase: 104811692.
- Heme => Biliverdin + Fe2+. Heme + 6 Reduced ferredoxin + 3 Oxygen + 6 H+ <=> Biliverdin + Fe2+ + CO + 6 Oxidized ferredoxin + 3 H2O (R11579, EC 1.14.15.20). Catalysed by heme oxygenase (biliverdin-producing, ferredoxin): 104808987, 104815277.

Compounds on the reference map, across all species:
L-Glutamate; Heme; Glycine; L-Threonine; Cobamide coenzyme; 5-Aminolevulinate; Bilirubin; Biliverdin; Cytochrome c; Cob(II)alamin; Siroheme; Cob(I)alamin; Porphobilinogen; Aquacob(III)alamin; Hydroxymethylbilane; Uroporphyrinogen III; Protoporphyrinogen IX; Hemoglobin; Chlorophyllide; Protoporphyrin; Precorrin 2; Uroporphyrin III; 4,5-Dioxopentanoate; Cyanocobalamin; Protochlorophyllide; L-Glutamyl-tRNA(Glu); Transferrin[Fe(II)]2; Dimethylbenzimidazole; Transferrin[Fe(III)]2; (R)-1-Aminopropan-2-ol; Coproporphyrinogen III; Aminoimidazole ribotide; Magnesium protoporphyrin; (S)-4-Amino-5-oxopentanoate; D-1-Aminopropan-2-ol O-phosphate; Magnesium protoporphyrin monomethyl ester; N1-(5-Phospho-alpha-D-ribosyl)-5,6-dimethylbenzimidazole; Chlorophyll a; Chlorophyll b; Uroporphyrinogen I; Uroporphyrin I; Coproporphyrinogen I; Coproporphyrin I; Coproporphyrin III; Precorrin 3A; Cobyrinate; Cobinamide; alpha-Ribazole; Coenzyme F430; Sirohydrochlorin; Apoferritin; Apotransferrin; Oxyhemoglobin; Myoglobin; Cytochrome a; Catalase; Peroxidase; (3Z)-Phycocyanobilin; Bilirubin beta-diglucuronide; L-Urobilinogen; I-Urobilinogen; D-Urobilinogen; L-Urobilin; Urobilin; D-Urobilin; Pheophytin a; Bacteriopheophytin; (3Z)-Phycoerythrobilin; (3Z)-Phytochromobilin; Precorrin 6Y; Precorrin 6X; Hydrogenobyrinate; Precorrin 3B; Precorrin 4; Precorrin 8X; Precorrin 5; Hydrogenobyrinate a,c diamide; Cob(II)yrinate a,c diamide; Cob(I)yrinate a,c diamide; Adenosyl cobyrinate a,c diamide; Adenosyl cobyrinate hexaamide; Adenosyl cobinamide; Adenosyl cobinamide phosphate; Adenosine-GDP-cobinamide; Bacteriochlorophyll a; Bacteriochlorophyll b; Cobalt-sirohydrochlorin; Cobalt-precorrin 4; Cobalt-precorrin 6; Cobalt-dihydro-precorrin 6; Cobalt-precorrin 8; 15,16-Dihydrobiliverdin; 13(1)-Hydroxy-magnesium-protoporphyrin IX 13-monomethyl ester; 13(1)-Oxo-magnesium-protoporphyrin IX 13-monomethyl ester; Divinylprotochlorophyllide; Divinyl chlorophyllide a; Divinylchlorophyll a; Zn-Bacteriochlorophyll a; L-Threonine O-3-phosphate; Fe2+; Fe3+; Heme A; Heme O; Cobalt-precorrin 5A; Cobalt-precorrin 5B; Cobalt-precorrin 7; 7(1)-Hydroxychlorophyllide a; Chlorophyllide b; Cobalt-factor III; Pheophorbide a; Red chlorophyll catabolite; Pyropheophorbide a; Primary fluorescent chlorophyll catabolite; 7(1)-Hydroxychlorophyll a; 3-Vinylbacteriochlorophyllide a; 3-Hydroxyethylbacteriochlorophyllide a; 3-Hydroxyethylchlorophyllide a; Bacteriochlorophyllide a; Bacteriochlorophyllide b; 8-Ethyl-12-methyl-3-vinylbacteriochlorophyllide d; Bacteriochlorophyllide d; Bacteriochlorophyllide c; Bacteriochlorophyll d; Bacteriochlorophyll c; Ferritin; 5-Oxo-delta-bilirubin; Geranylgeranyl bacteriochlorophyllide a; Fe-coproporphyrin III; 8,12-Diethyl-3-vinylbacteriochlorophyllide d; 12-Ethyl-8-propyl-3-vinylbacteriochlorophyllide d; 12-Ethyl-8-isobutyl-3-vinylbacteriochlorophyllide d; 8-Ethyl-12-methylbacteriochlorophyllide d; 8,12-Diethylbacteriochlorophyllide d; 12-Ethyl-8-propylbacteriochlorophyllide d; 12-Ethyl-8-isobutylbacteriochlorophyllide d; Geranylgeranyl bacteriochlorophyllide b; Nickel-sirohydrochlorin; Nickel-sirohydrochlorin a,c-diamide; 15,17(3)-Seco-F430-17(3)-acid; Bacteriochlorophyllide e; Biliverdin-IX-delta; Biliverdin-IX-beta; 5-Hydroxybenzimidazole; 12,18-Didecarboxysiroheme; Dihydro-heme d1; Heme d1; 5-Methoxybenzimidazole; 5-Methoxy-6-methylbenzimidazole

Modules complete in this genome:
- Heme biosynthesis, plants and bacteria, glutamate => heme (M00121)

Related pathways:
- Purine metabolism; Alanine, aspartate and glutamate metabolism; Glycine, serine and threonine metabolism; Riboflavin metabolism
